Organism: Tarenaya hassleriana
Source: MapMan bin assignment (PLAZA 5.0)

Genes assigned to this bin (5):
THA.LOC104801772, THA.LOC104805123, THA.LOC104812963, THA.LOC104813008, THA.LOC104824099

MapMan bin: External stimuli response > virus > tobamovirus multiplication > replication host factor (TOM1)
Identifier: 26.11.2.1
Parent bin: External stimuli response > virus > tobamovirus multiplication
